Polyamine metabolism > polyamine degradation > FAD-dependent polyamine oxidase activities > cytosolic polyamine oxidase (PAO1)
Spirodela polyrhiza, MapMan bin assignment (PLAZA 5.0)

Identifier: 8.5.2.1
Parent bin: Polyamine metabolism > polyamine degradation > FAD-dependent polyamine oxidase activities

Genes assigned to this bin (4):
- Spipo2G0075000
- Spipo2G0090100
- Spipo2G0090400
- Spipo2G0074900
